Multi-process regulation > Programmed Cell Death (PCD) system > PCD regulatory factor (ILP)
Ananas comosus, MapMan bin assignment (PLAZA 5.0)

Identifier: 27.2.10
Parent bin: Multi-process regulation > Programmed Cell Death (PCD) system

Genes assigned to this bin (2):
- Aco006157
- LOC109712405 (uncharacterized LOC109712405)
